One subsystem of EMBL GEMs Bacteroides paurosaccharolyticus JCM 15092, a genome-scale metabolic model of Bacteroides paurosaccharolyticus JCM 15092: 11 reactions and 10 genes.
The model file names no subsystems; reactions are grouped by the subsystem or pathway that their identifiers have in BiGG, VMH, KEGG or MetaCyc, so a group may be only a fragment of its pathway.

1. Aspartate-semialdehyde dehydrogenase, EC 1.2.1.11
   L-Aspartate 4-semialdehyde + NADP+ + Phosphate ⇌ 4-Phospho-L-aspartate + H+ + NADPH  (cytosol)
   Genes: WP_024994983.1

2. Aspartate kinase, EC 2.7.2.4
   L-Aspartate + ATP ⇌ 4-Phospho-L-aspartate + ADP  (cytosol)
   Genes: WP_024993495.1

3. L-allo-threonine dehydrogenase, EC 1.1.1.381
   L-Allo-threonine + NADP+ ⇌ L-2-Amino-3-oxobutanoate + H+ + NADPH  (cytosol)
   Genes: WP_024995105.1

4. Dihydrodipicolinate synthase
   L-Aspartate 4-semialdehyde + Pyruvate → 2,3-Dihydrodipicolinate + H+ + 2 H2O  (cytosol)
   Genes: WP_024993998.1

5. Dihydrodipicolinate reductase (NADPH), EC 1.3.1.26
   2,3-Dihydrodipicolinate + H+ + NADPH → NADP+ + 2,3,4,5-Tetrahydrodipicolinate  (cytosol)
   Genes: WP_024992972.1

6. Tetrahydrodipicolinate succinylase, EC 2.3.1.117
   H2O + Succinyl-CoA + 2,3,4,5-Tetrahydrodipicolinate → CoA + N-Succinyl-2-L-amino-6-oxoheptanedioate  (cytosol)
   Genes: WP_024993590.1 or WP_024994833.1

7. Succinyldiaminopimelate transaminase, EC 2.6.1.17
   2-Oxoglutarate + N-Succinyl-LL-2,6-diaminoheptanedioate ⇌ L-Glutamate + N-Succinyl-2-L-amino-6-oxoheptanedioate  (cytosol)
   Genes: WP_024994973.1

8. Succinyl-diaminopimelate desuccinylase, EC 3.5.1.18
   H2O + N-Succinyl-LL-2,6-diaminoheptanedioate → LL-2,6-Diaminoheptanedioate + Succinate  (cytosol)

9. Diaminopimelate epimerase, EC 5.1.1.7
   LL-2,6-Diaminoheptanedioate ⇌ Meso-2,6-Diaminoheptanedioate  (cytosol)

10. Diaminopimelate decarboxylase, EC 4.1.1.20
   Meso-2,6-Diaminoheptanedioate + H+ → CO2 + L-Lysine  (cytosol)
   Genes: WP_024993494.1

11. Threonine synthase, EC 4.2.3.1
   H2O + O-Phospho-L-homoserine → Phosphate + L-Threonine  (cytosol)
   Genes: WP_024994107.1

Genes: WP_024994983.1, WP_024993495.1, WP_024995105.1, WP_024993494.1, WP_024992972.1, WP_024993998.1, WP_024994973.1, WP_024993590.1, WP_024994833.1, WP_024994107.1

Subsystem: Threonine and Lysine Metabolism